One subsystem of EMBL GEMs Asticcacaulis biprosthecum C19, a genome-scale metabolic model of Asticcacaulis biprosthecum C19: 14 reactions and 1 gene.
The model file names no subsystems; reactions are grouped by the subsystem or pathway that their identifiers have in BiGG, VMH, KEGG or MetaCyc, so a group may be only a fragment of its pathway.

1. DPHAPC100
   CoA + C10:0-Medium-chain length Polyhydroxyalkanoate. → (R)-Hydroxydecanoyl-CoA + Medium-chain length Polyhydroxyalkanoate growing.  (cytosol)

2. PHAPC100
   (R)-Hydroxydecanoyl-CoA + Medium-chain length Polyhydroxyalkanoate growing. → CoA + C10:0-Medium-chain length Polyhydroxyalkanoate.  (cytosol)
   Genes: WP_085930200.1

3. PHAPC120
   (R)-3-Hydroxydodecanoyl-CoA + Medium-chain length Polyhydroxyalkanoate growing. → CoA + C12:0-Medium-chain length Polyhydroxyalkanoate.  (cytosol)
   Genes: WP_085930200.1

4. DPHAPC120
   CoA + C12:0-Medium-chain length Polyhydroxyalkanoate. → (R)-3-Hydroxydodecanoyl-CoA + Medium-chain length Polyhydroxyalkanoate growing.  (cytosol)

5. PHAPC121
   (R)-Hydroxydodecanoyl-5-en-CoA + Medium-chain length Polyhydroxyalkanoate growing. → CoA + C12:1-Medium-chain length Polyhydroxyalkanoate.  (cytosol)
   Genes: WP_085930200.1

6. DPHAPC121
   CoA + C12:1-Medium-chain length Polyhydroxyalkanoate. → (R)-Hydroxydodecanoyl-5-en-CoA + Medium-chain length Polyhydroxyalkanoate growing.  (cytosol)

7. PHAPC140
   (R)-3-hydroxytetradecanoyl-coa + Medium-chain length Polyhydroxyalkanoate growing. → CoA + C14:0-Medium-chain length Polyhydroxyalkanoate.  (cytosol)
   Genes: WP_085930200.1

8. DPHAPC140
   CoA + C14:0-Medium-chain length Polyhydroxyalkanoate. → (R)-3-hydroxytetradecanoyl-coa + Medium-chain length Polyhydroxyalkanoate growing.  (cytosol)

9. PHAPC141
   (R)-3-hydroxy-cis-myristol-7-eoyl-CoA + Medium-chain length Polyhydroxyalkanoate growing. → CoA + C14:1-Medium-chain length Polyhydroxyalkanoate.  (cytosol)
   Genes: WP_085930200.1

10. DPHAPC141
   CoA + C14:1-Medium-chain length Polyhydroxyalkanoate. → (R)-3-hydroxy-cis-myristol-7-eoyl-CoA + Medium-chain length Polyhydroxyalkanoate growing.  (cytosol)

11. PHAPC60
   (R)-Hydroxyhexanoyl-CoA + Medium-chain length Polyhydroxyalkanoate growing. → CoA + C6:0-Medium-chain length Polyhydroxyalkanoate  (cytosol)
   Genes: WP_085930200.1

12. DPHAPC60
   CoA + C6:0-Medium-chain length Polyhydroxyalkanoate → (R)-Hydroxyhexanoyl-CoA + Medium-chain length Polyhydroxyalkanoate growing.  (cytosol)

13. PHAPC80
   (R)-Hydroxyoctanoyl-CoA + Medium-chain length Polyhydroxyalkanoate growing. → CoA + C8:0-Medium-chain length Polyhydroxyalkanoate.  (cytosol)
   Genes: WP_085930200.1

14. DPHAPC80
   CoA + C8:0-Medium-chain length Polyhydroxyalkanoate. → (R)-Hydroxyoctanoyl-CoA + Medium-chain length Polyhydroxyalkanoate growing.  (cytosol)

Subsystem: PHAs Metabolism